hsa-miR-339-3p
Organism: Homo sapiens
Evidence: text mining, prediction, high-throughput screens or automatic expansion of pathway diagrams; not curated as such by hand
Identifier: MIMAT0004702

Text-mined or predicted regulation:
1. Transcription factors without a cited paper, each regulates transcription of hsa-miR-339-3p: BCL3, EBF1 [ENCODE]